Pentose and glucuronate interconversion in Salinicola corii

Class: Carbohydrate metabolism. Proteins placed by automatic annotation (unreviewed entries).

Member: mannonate dehydratase (EC 4.2.1.8). Genes: uxuA (F0A16_08875, A0A640WEN1), uxuA (F0A16_05865, A0A640WHF7)
  D-mannonate = 2-dehydro-3-deoxy-D-gluconate + H2O [RHEA:20097]
